Organism: Peteryoungia glycinendophytica. Proteins placed by automatic annotation (unreviewed entries).

Member: magnesium chelatase (EC 6.6.1.1). Genes: bchI (FJQ55_18680, A0A504UMW7)
  protoporphyrin IX + Mg(2+) + ATP + H2O = Mg-protoporphyrin IX + ADP + phosphate + 3 H(+) [RHEA:13961]
Other members. Genes: bchY (FJQ55_18735, A0A504UMX8), bchZ (FJQ55_18740, A0A504UNZ7)

Pathway: bacteriochlorophyll biosynthesis (porphyrin-containing compound metabolism) in Peteryoungia glycinendophytica.
